Organism: Rattus norvegicus
Category: Metabolite Pathway / Disease
Propagated by homology from PW000203

Reactions
1. Dihydroceramide => Ceramide (d18:1/18:0); enzyme: Sphingolipid delta(4)-desaturase/C4-monooxygenase DES2 (Degs2); in Endoplasmic Reticulum Membrane
2. Water + Ceramide (d18:1/18:0) => Sphingosine; enzyme: Alkaline ceramidase (Acer1); EC 3.5.1.23; in Endoplasmic Reticulum Membrane
3. Sphingosine + Adenosine triphosphate => Sphingosine 1-phosphate + Adenosine diphosphate; enzyme: Sphingosine kinase 1 (Sphk1); EC 2.7.1.91; in Endoplasmic Reticulum Membrane
4. Sphingosine 1-phosphate => Palmitaldehyde + O-Phosphoethanolamine; enzyme: Sphingosine-1-phosphate lyase 1 (Sgpl1); EC 4.1.2.27; in Endoplasmic Reticulum Membrane
5. Sphingosine 1-phosphate + Adenosine diphosphate => Sphingosine + Adenosine triphosphate; enzyme: Sphingosine-1-phosphate phosphatase 1 (Sgpp1); EC 3.1.3.-; in Endoplasmic Reticulum Membrane
6. Phosphate + Sphingosine => Sphingosine 1-phosphate + Water; enzyme: Phospholipid phosphatase 1 (Plpp1); EC 3.1.3.4; in Cell Membrane
7. Adenosine triphosphate + Ceramide (d18:1/18:0) => Adenosine diphosphate + CerP(d18:1/18:0); enzyme: Sphingosine kinase 1 (Sphk1); EC 2.7.1.138; in Cell Membrane
8. CerP(d18:1/18:0) + Water => Phosphate + Ceramide (d18:1/18:0); enzyme: Phospholipid phosphatase 1 (Plpp1); EC 3.1.3.4; in Cell Membrane
9. Ceramide (d18:1/18:0) => CerP(d18:1/18:0); enzyme: Sphingosine-1-phosphate phosphatase 1 (Sgpp1); EC 3.1.3.-; in Endoplasmic Reticulum Membrane
10. Ceramide (d18:1/18:0) + PC(15:0/18:2(9Z,12Z)) => SM(d18:1/18:0) + Galactosylglycerol; enzyme: Phosphatidylcholine:ceramide cholinephosphotransferase 1 (Sgms1); EC 2.7.8.27; in Golgi apparatus
11. Water + SM(d18:1/18:0) => Ceramide (d18:1/18:0) + Phosphorylcholine; enzyme: Ectonucleotide pyrophosphatase/phosphodiesterase family member 7 (Enpp7); EC 3.1.4.12; in Golgi apparatus
12. Ceramide (d18:1/18:0) => Galactosylceramide (d18:1/16:0); enzyme: 2-hydroxyacylsphingosine 1-beta-galactosyltransferase (Ugt8); EC 2.4.1.45; in Endoplasmic Reticulum Membrane
13. Galactosylceramide (d18:1/16:0) => Ceramide (d18:1/18:0); enzyme: Galactosylceramidase (Galc); EC 3.2.1.46; in Lysosome
14. Ceramide (d18:1/18:0) + Uridine diphosphate glucose => Uridine 5'-diphosphate + Glucosylceramide; enzyme: Ceramide glucosyltransferase (Ugcg); EC 2.4.1.80; in Endoplasmic Reticulum Membrane
15. Water + Glucosylceramide => D-Glucose + Ceramide (d18:1/18:0); enzyme: Glucosylceramidase (Gba1); EC 3.2.1.45; in Lysosome
16. Glucosylceramide + Uridine diphosphate glucose => Uridine 5'-diphosphate + Lactosylceramide (d18:1/12:0); enzyme: Beta-1,4-galactosyltransferase 6 (B4galt6); in Golgi apparatus
17. Lactosylceramide (d18:1/12:0) => Glucosylceramide; EC 3.2.1.23; in Cytosol
18. Galactosylceramide (d18:1/16:0) + Phosphoadenosine phosphosulfate => Adenosine 3',5'-diphosphate + 3-O-Sulfogalactosylceramide (d18:1/24:0); enzyme: Galactose-3-O-sulfotransferase 1 (Gal3st1); EC 2.8.2.11; in Golgi apparatus
19. Water + 3-O-Sulfogalactosylceramide (d18:1/24:0) => Sulfate + Galactosylceramide (d18:1/16:0); enzyme: Arylsulfatase G (Arsg); EC 3.1.6.8; in Lysosome
20. Galactosylceramide (d18:1/16:0) => N-acetylneuraminyl-Galactosylceramide; enzyme: Sialidase-3 (Neu3); EC 3.2.1.18; in Endoplasmic Reticulum
21. Palmityl-CoA + L-Serine => 3-Dehydrosphinganine + Carbon dioxide; enzyme: 5-aminolevulinate synthase, nonspecific, mitochondrial (Alas1); EC 2.3.1.50; in Cytosol
22. Galabiosylceramide (d18:1/22:0) => D-Galactose + Galactosylceramide (d18:1/16:0); enzyme: Alpha-N-acetylgalactosaminidase (Naga); EC 3.2.1.22; in Lysosome
23. Galabiosylceramide (d18:1/22:0) + Phosphoadenosine phosphosulfate => Adenosine 3',5'-diphosphate + Galabiosylceramide-sulfate; enzyme: Galactose-3-O-sulfotransferase 1 (Gal3st1); EC 2.8.2.11; in Golgi apparatus
24. Dihydroceramide => Sphinganine; enzyme: Alkaline ceramidase 3 (Acer3); EC 3.5.1.-; in Cytosol
25. Sphinganine + NADPH => 3-Dehydrosphinganine + NADP; enzyme: Dehydrogenase/reductase SDR family member 7B (Dhrs7b); EC 1.1.1.102; in Cytosol
26. Sphinganine + Adenosine triphosphate => Adenosine diphosphate + Sphinganine 1-phosphate; enzyme: Sphingosine kinase 1 (Sphk1); EC 2.7.1.91; in Cytosol
27. Sphinganine 1-phosphate + Adenosine diphosphate => Adenosine triphosphate + Sphinganine; enzyme: Sphingosine-1-phosphate phosphatase 1 (Sgpp1); EC 3.1.3.-; in Endoplasmic Reticulum
28. Sphinganine 1-phosphate + Water => Phosphate + Sphinganine; enzyme: Phospholipid phosphatase 1 (Plpp1); EC 3.1.3.4; in Cell Membrane
29. Sphinganine 1-phosphate => Palmitaldehyde + O-Phosphoethanolamine; enzyme: Sphingosine-1-phosphate lyase 1 (Sgpl1); EC 4.1.2.27; in Endoplasmic Reticulum Membrane

Linked pathways
Glycine and Serine Metabolism (SMP0000004) via L-Serine

Proteins
Alkaline ceramidase 3 (Acer3, F1M6P3); Arylsulfatase G (Arsg, Q32KJ9); Sialidase-3 (Neu3, Q497C0); Alkaline ceramidase (Acer1, M0R603); Phosphatidylcholine:ceramide cholinephosphotransferase 1 (Sgms1, Q7TSX5); Ectonucleotide pyrophosphatase/phosphodiesterase family member 7 (Enpp7, Q5EZ72); 2-hydroxyacylsphingosine 1-beta-galactosyltransferase (Ugt8, Q09426); Galactosylceramidase (Galc, Q5YKG1); Glucosylceramidase (Gba1, B2RYC9); Galactose-3-O-sulfotransferase 1 (Gal3st1, Q5PQK7); Ceramide glucosyltransferase (Ugcg, O55149); Beta-1,4-galactosyltransferase 6 (B4galt6, O88419); Dehydrogenase/reductase SDR family member 7B (Dhrs7b, A4GWE3); Sphingosine kinase 1 (Sphk1, Q642F6); Alpha-N-acetylgalactosaminidase (Naga, Q66H12); Sphingosine-1-phosphate phosphatase 1 (Sgpp1, Q99P55); Sphingosine-1-phosphate lyase 1 (Sgpl1, Q8CHN6); Sphingolipid delta(4)-desaturase/C4-monooxygenase DES2 (Degs2, Q564G3); Phospholipid phosphatase 1 (Plpp1, Q8K594); 5-aminolevulinate synthase, nonspecific, mitochondrial (Alas1, Q6P782)

Metabolites
3-Dehydrosphinganine; 3-O-Sulfogalactosylceramide (d18:1/24:0); Adenosine 3',5'-diphosphate; Adenosine diphosphate; Adenosine triphosphate; Carbon dioxide; CerP(d18:1/18:0); Ceramide (d18:1/18:0); D-Galactose; D-Glucose; Dihydroceramide; Galabiosylceramide (d18:1/22:0); Galabiosylceramide-sulfate; Galactosylceramide (d18:1/16:0); Galactosylglycerol; Glucosylceramide; L-Serine; Lactosylceramide (d18:1/12:0); N-acetylneuraminyl-Galactosylceramide; NADP; NADPH; O-Phosphoethanolamine; PC(15:0/18:2(9Z,12Z)); Palmitaldehyde; Palmityl-CoA; Phosphate; Phosphoadenosine phosphosulfate; Phosphorylcholine; SM(d18:1/18:0); Sphinganine; Sphinganine 1-phosphate; Sphingosine; Sphingosine 1-phosphate; Sulfate; Uridine 5'-diphosphate; Uridine diphosphate glucose; Water

Summary
Metachromatic leukodystrophy also known as MLD, is a rare inborn error of metabolism (IEM) which arises from a defective gene called ARSA. The ARSA gene which codes for arylsulfatase. An improperly function arylsulfatase enzyme can lead to the build up of 3-O-sulfogalactosylceramide in urine, neural and non neural tissues like kidney and gallbladder. MLD like many conditions comes in a slew of different shapes and sizes. The most common these is known as the late infantile form. This form affects children after their first year of age and manifests itself with children having difficulty walking. Of the many other symptoms which present themselves some of them include developmental delays, muscle weakness, rigidity and wasting, convulsions, and dementia, just to name a few. In extreme cases a comatose state may arise in affected children and without treatment, the majority of those affected by late infantile MLD will perish by/or before the age of 5. Another form of MLD is juvenile MLD. Characterized by an age of onset between 3 and 10. It is typically discovered when affected children start to show detiorating school performance, and mental faculties, as well as with the onset of dementia. Progression is slower though very much the same as in the former form of MLD discussed above. Most individuals die 10 to 15 years after the first symptoms manifest. The final form of MLD is adult onset MLD. Defined as occurring after the age of 16 and characterized by progressive dementia or by some psychiatric disorder. The progression of this form is the slowest of the three, and affected individuals may survive a decade or more.

References
PMID 20571983, PMID 11560121, PMID 15489334, PMID 16118219, PMID 10359651, PMID 11704545, PMID 8663293

Pathway: Metachromatic Leukodystrophy (MLD) (SMP0120738, PW121998)